A KEGG organism pathway
Organism: Brevibacillus ruminantium (Prokaryotes > Bacteria > Bacilli > Brevibacillus)
Projected from a reference pathway through KEGG orthologs, so not all of it need apply to this organism.

[Genes]
* secD (NDK47_18265): protein translocase subunit SecD [K12257]
* secF (NDK47_18260): protein translocase subunit SecF [K03074]
* secE (NDK47_01385): preprotein translocase subunit SecE [K03073]
* secG (NDK47_24365): preprotein translocase subunit SecG [K03075]
* secY (NDK47_01595): preprotein translocase subunit SecY [K03076]
* yajC (NDK47_18295): preprotein translocase subunit YajC [K03210]
* yidC (NDK47_27510): membrane protein insertase YidC [K03217]
* secA2 (NDK47_24880): accessory Sec system translocase SecA2 [K03070; EC 7.4.2.8]
* ftsY (NDK47_10865): signal recognition particle-docking protein FtsY [K03110]
* ffh (NDK47_10875): signal recognition particle protein [K03106; EC 3.6.5.4]
* tatC (NDK47_03265): twin-arginine translocase subunit TatC [K03118]

The pathway described above: Bacterial secretion system - Brevibacillus ruminantium
KEGG pathway brum03070
Class: Environmental Information Processing > Membrane transport
